Organism: Origma solitaria. Proteins placed by automatic annotation (unreviewed entries).

Sub-pathway: (S)-3-hydroxy-3-methylglutaryl-CoA from 3-isovaleryl-CoA
Step 1 of 3: isovaleryl-CoA dehydrogenase (EC 1.3.8.4); short-chain acyl-CoA dehydrogenase (EC 1.3.8.1). Genes: Ivd (ORISOL_R00714, A0A7K6DT67)
  3-methylbutanoyl-CoA + oxidized [electron-transfer flavoprotein] + H(+) = 3-methylbut-2-enoyl-CoA + reduced [electron-transfer flavoprotein] [RHEA:12276]
  pentanoyl-CoA + oxidized [electron-transfer flavoprotein] + H(+) = (2E)-pentenoyl-CoA + reduced [electron-transfer flavoprotein] [RHEA:43456]
  butanoyl-CoA + oxidized [electron-transfer flavoprotein] + H(+) = (2E)-butenoyl-CoA + reduced [electron-transfer flavoprotein] [RHEA:24004]
  hexanoyl-CoA + oxidized [electron-transfer flavoprotein] + H(+) = (2E)-hexenoyl-CoA + reduced [electron-transfer flavoprotein] [RHEA:43464]
Step 2 of 3: methylcrotonoyl-CoA carboxylase (EC 6.4.1.4). Genes: Mccc2 (ORISOL_R00803, A0A7K6D4W8), ORISOL_R15043 (A0A7K6DIG9)
  3-methylbut-2-enoyl-CoA + hydrogencarbonate + ATP = 3-methyl-(2E)-glutaconyl-CoA + ADP + phosphate + H(+) [RHEA:13589]

Pathway: L-leucine degradation (amino-acid degradation) in Origma solitaria.
